MapMan bin: Photosynthesis > photophosphorylation > photosystem II
Species: Manihot esculenta
Database: MapMan bin assignment (MapMan store resource 540)
Identifier: 1.1.1
Parent bin: Photosynthesis > photophosphorylation
Child terms with annotated genes: Photosynthesis > photophosphorylation > photosystem II > LHC-II complex (10); Photosynthesis > photophosphorylation > photosystem II > PS-II complex (34); Photosynthesis > photophosphorylation > photosystem II > assembly (37); Photosynthesis > photophosphorylation > photosystem II > repair and reassembly cycle (12); Photosynthesis > photophosphorylation > photosystem II > photosynthetic acclimation (34)

Photosynthesis > photophosphorylation > photosystem II > LHC-II complex (10):
- LOC110600603 (chlorophyll a-b binding protein CP24 10A, chloroplastic)
- LOC110600717 (chlorophyll a-b binding protein CP26, chloroplastic)
- LOC110601760 (chlorophyll a-b binding protein 7, chloroplastic)
- LOC110605195 (chlorophyll a-b binding protein of LHCII type 1)
- LOC110605286 (chlorophyll a-b binding protein of LHCII type 1)
- LOC110605576 (chlorophyll a-b binding protein of LHCII type 1)
- LOC110610507 (chlorophyll a-b binding protein 13, chloroplastic)
- LOC110618606 (chlorophyll a-b binding protein CP29.3, chloroplastic)
- LOC110621655 (chlorophyll a-b binding protein CP29.1, chloroplastic)
- LOC110627110 (chlorophyll a-b binding protein 151, chloroplastic)

Photosynthesis > photophosphorylation > photosystem II > PS-II complex (34):
- LOC110600856 (oxygen-evolving enhancer protein 2, chloroplastic)
- psbJ (photosystem II protein J)
- manes.12g100800
- LOC110630259 (oxygen-evolving enhancer protein 1, chloroplastic)
- LOC110630388 (photosystem II core complex proteins psbY, chloroplastic)
- manes.07g109700
- LOC110610818 (photosystem II 10 kDa polypeptide, chloroplastic)
- LOC110599739 (photosystem II 5 kDa protein, chloroplastic)
- manes.12g091700
- psbF (photosystem II protein VI)
- LOC122721392 (oxygen-evolving enhancer protein 1, chloroplastic)
- psbA (photosystem II protein D1)
- psbE (photosystem II protein V)
- LOC110603001 (oxygen-evolving enhancer protein 3-2, chloroplastic)
- psbM (photosystem II protein M)
- psbI (photosystem II protein I)
- psbB (photosystem II 47 kDa protein)
- LOC110602986 (uncharacterized LOC110602986)
- LOC110615468 (photosystem II reaction center W protein, chloroplastic)
- LOC110617738 (photosystem II 5 kDa protein, chloroplastic)
- psbH (photosystem II protein H)
- psbZ (photosystem II protein Z)
- LOC110611809 (uncharacterized LOC110611809)
- psbL (photosystem II protein L)
- LOC110627928 (photosystem II core complex proteins psbY, chloroplastic)
- LOC110603651 (uncharacterized LOC110603651)
- LOC110620841 (photosystem II reaction center W protein, chloroplastic)
- LOC110601919 (photosystem II 10 kDa polypeptide, chloroplastic)
- LOC110622823 (photosystem II reaction center W protein, chloroplastic)
- psbT (photosystem II protein T)
- psbD (photosystem II protein D2)
- LOC110609878 (oxygen-evolving enhancer protein 2, chloroplastic)
- psbC (photosystem II 44 kDa protein)
- psbK (photosystem II protein K)

Photosynthesis > photophosphorylation > photosystem II > assembly (37):
LOC110606578 LOC110627458 LOC110611824 manes.09g157000 LOC110630492 LOC110600645 LOC110604760 LOC110631184 LOC110602173 LOC110600244 LOC110606608 manes.s074100 LOC110608221 LOC110627187 LOC110614201 LOC110621289 LOC110618263 LOC110612452 LOC110611322 LOC110621413 LOC110599887 LOC110626804 LOC110613735 LOC110620850 LOC110609302
manes.09g093900 psbN LOC110606517 LOC110618446 LOC110629140 LOC110606764 LOC110606039 LOC110619084 LOC110623565 LOC110620468 LOC110611276 LOC110601879

Photosynthesis > photophosphorylation > photosystem II > repair and reassembly cycle (12):
- LOC110609875 (ATP-dependent zinc metalloprotease FTSH 2, chloroplastic)
- LOC110610088 (ATP-dependent zinc metalloprotease FTSH 6, chloroplastic)
- LOC110601083 (early light-induced protein, chloroplastic)
- LOC110601001 (protein MET1, chloroplastic)
- LOC110606973 (protein disulfide-isomerase LQY1, chloroplastic)
- LOC110615695 (ATP-dependent zinc metalloprotease FTSH, chloroplastic)
- manes.07g016300
- LOC110606523 (ATP-dependent zinc metalloprotease FTSH, chloroplastic)
- LOC110601516 (peptidyl-prolyl cis-trans isomerase CYP38, chloroplastic)
- LOC110628333 (protein HHL1, chloroplastic)
- LOC110626546 (protein MAINTENANCE OF PSII UNDER HIGH LIGHT 1)
- LOC110618702 (psbP-like protein 1, chloroplastic)

Photosynthesis > photophosphorylation > photosystem II > photosynthetic acclimation (34):
- LOC110617485 (uncharacterized LOC110617485)
- LOC110627725 (ycf20-like protein)
- LOC110625192 (zeaxanthin epoxidase, chloroplastic)
- LOC110600899 (uncharacterized protein At2g34460, chloroplastic)
- LOC110609518 (stress enhanced protein 1, chloroplastic)
- LOC110630289 (ycf20-like protein)
- LOC110621806 (histone acetyltransferase TAP1)
- LOC110625943 (protein CURVATURE THYLAKOID 1C, chloroplastic)
- LOC110616867 (thylakoid lumenal 16.5 kDa protein, chloroplastic)
- LOC110623051 (protein SUPPRESSOR OF QUENCHING 1, chloroplastic)
- LOC110622852 (violaxanthin de-epoxidase, chloroplastic)
- LOC110620797 (uncharacterized LOC110620797)
- LOC110617508 (serine/threonine-protein kinase STN7, chloroplastic)
- LOC110627478 (stress enhanced protein 2, chloroplastic)
- LOC110614891 (protein CURVATURE THYLAKOID 1A, chloroplastic)
- LOC110615660 (chloroplast envelope membrane protein)
- LOC110629053 (protein CURVATURE THYLAKOID 1D, chloroplastic)
- LOC110628111 (protein CURVATURE THYLAKOID 1D, chloroplastic)
- LOC110627296 (protein CURVATURE THYLAKOID 1B, chloroplastic)
- LOC110600170 (serine/threonine-protein kinase STN7, chloroplastic)
- LOC110616591 (uncharacterized LOC110616591)
- LOC110630126 (zeaxanthin epoxidase, chloroplastic)
- LOC110622293 (protein phosphatase 2C 57)
- LOC110616773 (ycf20-like protein)
- LOC110631099 (thylakoid lumenal 16.5 kDa protein, chloroplastic)
- LOC110624715 (uncharacterized LOC110624715)
- LOC110622023 (uncharacterized LOC110622023)
- LOC110609949 (thylakoid membrane protein slr0575)
- LOC110606983 (probable protein phosphatase 2C 26)
- LOC110622445 (serine/threonine-protein kinase STN8, chloroplastic)
- LOC110610792 (uncharacterized LOC110610792)
- cemA (envelope membrane protein)
- LOC110614558 (protein CURVATURE THYLAKOID 1B, chloroplastic)
- LOC110614639 (protein CURVATURE THYLAKOID 1A, chloroplastic)
